Polypeptide chain elongation in Massilia horti

Class: Protein biosynthesis. Proteins placed by automatic annotation (unreviewed entries).

Other members. Genes: efp (E4O92_15165, A0A4Y9SWE1)
